# Cysteine and methionine metabolism - Hominenteromicrobium mulieris
KEGG pathway hmb00270
Organism: Hominenteromicrobium mulieris (Prokaryotes > Bacteria > Clostridia > Hominenteromicrobium)
Genes are placed on KEGG's reference pathway by orthology. The organism may not use every step.
Only part of this genome's gene assignments is listed here.
Class: Metabolism > Amino acid metabolism

## Cysteine biosynthesis, serine => cysteine (module M00021, complete in this genome)
1. L-Serine <=> O-Acetyl-L-serine. L-Serine + Acetyl-CoA <=> O-Acetyl-L-serine + CoA (R00586, EC 2.3.1.30). Catalysed by serine O-acetyltransferase: epsC (ACI0CA_15125).
2. O-Acetyl-L-serine + Hydrogen sulfide => L-Cysteine. O-Acetyl-L-serine + Hydrogen sulfide <=> L-Cysteine + Acetate (R00897, EC 2.5.1.47). Catalysed by cysteine synthase: cysK (ACI0CA_07850), cysK (ACI0CA_13530).

## Methionine degradation (module M00035, partly present)
1. L-Methionine => S-Adenosyl-L-methionine. Orthophosphate + Diphosphate + S-Adenosyl-L-methionine <=> ATP + L-Methionine + H2O (R00177, EC 2.5.1.6). Catalysed by S-adenosylmethionine synthetase: metK (ACI0CA_05665), metK (ACI0CA_06240).
2. S-Adenosyl-L-methionine => S-Adenosyl-L-homocysteine. S-Adenosyl-L-methionine + DNA cytosine <=> S-Adenosyl-L-homocysteine + 5-Methylcytosine in DNA (R04858, EC 2.1.1.37). Catalysed by DNA (cytosine-5)-methyltransferase 1: dcm (ACI0CA_05695).
3. S-Adenosyl-L-homocysteine => L-Homocysteine. Reaction R00192.
4. L-Serine + L-Homocysteine => L-Cystathionine. Reaction R01290.

## Further reactions
- S-Adenosylmethioninamine => 5'-Methylthioadenosine. S-Adenosylmethioninamine + Putrescine <=> 5'-Methylthioadenosine + Spermidine (R01920, EC 2.5.1.16). Catalysed by spermidine synthase: speE (ACI0CA_09985).
- 4-Phospho-L-aspartate => L-Aspartate 4-semialdehyde. L-Aspartate 4-semialdehyde + Orthophosphate + NADP+ <=> 4-Phospho-L-aspartate + NADPH + H+ (R02291, EC 1.2.1.11). Catalysed by aspartate-semialdehyde dehydrogenase: asd (ACI0CA_07400).
- L-Homoserine <=> O-Succinyl-L-homoserine. Succinyl-CoA + L-Homoserine <=> CoA + O-Succinyl-L-homoserine (R01777, EC 2.3.1.46). Catalysed by homoserine O-succinyltransferase/O-acetyltransferase: metA (ACI0CA_03280).
- L-Homoserine => O-Phospho-L-homoserine. ATP + L-Homoserine <=> ADP + O-Phospho-L-homoserine (R01771, EC 2.7.1.39). Catalysed by homoserine kinase: thrB (ACI0CA_12520).
- L-Homoserine => O-Acetyl-L-homoserine. Acetyl-CoA + L-Homoserine <=> CoA + O-Acetyl-L-homoserine (R01776, EC 2.3.1.31). Catalysed by homoserine O-succinyltransferase/O-acetyltransferase: metA.
- 2-Oxobutanoate <=> (S)-2-Aminobutanoate. (S)-2-Aminobutanoate + 2-Oxoglutarate <=> 2-Oxobutanoate + L-Glutamate (R10991, EC 2.6.1.42). Catalysed by branched-chain amino acid aminotransferase: ACI0CA_07935.
- O-Phospho-L-serine <=> 3-Phosphonooxypyruvate. O-Phospho-L-serine + 2-Oxoglutarate <=> 3-Phosphonooxypyruvate + L-Glutamate (R04173, EC 2.6.1.52). Catalysed by phosphoserine aminotransferase: serC (ACI0CA_13785).
- O-Phospho-L-serine => L-Cysteine. O-Phospho-L-serine + Hydrogen sulfide <=> L-Cysteine + Orthophosphate (R07274, EC 2.5.1.47). Catalysed by cysteine synthase: cysK.

## Modules complete in this genome
- Cysteine biosynthesis, serine => cysteine (M00021)
